# Toluene degradation - Xanthomonas euroxanthea
KEGG pathway xeu00623
Organism: Xanthomonas euroxanthea (Prokaryotes > Bacteria > other Gammaproteobacteria > Xanthomonas)
Genes are placed on KEGG's reference pathway by orthology. The organism may not use every step.
Only part of this genome's gene assignments is listed here.
Class: Metabolism > Xenobiotics biodegradation and metabolism

Reactions:
- Benzaldehyde => Benzoate. Benzaldehyde + NAD+ + H2O <=> Benzoate + NADH + H+ (R01419, EC 1.2.1.28). Catalysed by benzaldehyde dehydrogenase (NAD): XSP_000363.
- 3-Hydroxybenzaldehyde => 3-Hydroxybenzoate. 3-Hydroxybenzaldehyde + NAD+ + H2O <=> 3-Hydroxybenzoate + NADH + H+ (R07667, EC 1.2.1.28). Catalysed by benzaldehyde dehydrogenase (NAD): XSP_000363.
- 4-Hydroxybenzaldehyde => 4-Hydroxybenzoate. 4-Hydroxybenzaldehyde + NAD+ + H2O <=> 4-Hydroxybenzoate + NADH + H+ (R01293, EC 1.2.1.28). Catalysed by benzaldehyde dehydrogenase (NAD): XSP_000363.
